Acetyl-CoA biosynthesis in Pseudomonas floridensis

Class: Metabolic intermediate biosynthesis. Proteins placed by automatic annotation (unreviewed entries).

Sub-pathway: acetyl-CoA from acetate
Step 2 of 2: phosphate acetyltransferase (EC 2.3.1.8). Genes: BZK31_22645 (A0A1X0N2F2)
  acetyl-CoA + phosphate = acetyl phosphate + CoA [RHEA:19521]
